FAD biosynthesis in Robertkochia marina

Class: Cofactor biosynthesis. Proteins placed by automatic annotation (unreviewed entries).

Sub-pathway: FAD from FMN
Step 1 of 1: FAD synthase (EC 2.7.7.2); riboflavin kinase (EC 2.7.1.26). Genes: E7Z59_04715 (A0A4S3M397)
  FMN + ATP + H(+) = FAD + diphosphate [RHEA:17237]
  riboflavin + ATP = FMN + ADP + H(+) [RHEA:14357]
